Organism: Microvirga ossetica V53m, genome GCF_002741015.1 (Alphaproteobacteria); 37 of 67 orthologous groups of one pathway present.

- DusA, tRNA-dihydrouridine synthase (COG0042; EC 1.3.1.91): BB934_RS04330 (WP_099508525.1, 332 aa), BB934_RS27700 (WP_099512553.1, 339 aa)
- MiaA, tRNA A37 N6-isopentenylltransferase MiaA (COG0324; EC 2.5.1.75): BB934_RS19565 (WP_099513049.1, 310 aa)
- MiaB, tRNA A37 methylthiotransferase MiaB (COG0621; EC 2.8.4.3): BB934_RS00755 (WP_099507931.1, 438 aa), BB934_RS12675 (WP_099509949.1, 452 aa), BB934_RS13195 (WP_099510045.1, 417 aa)
- TsaB, tRNA A37 threonylcarbamoyladenosine modification protein TsaB (COG1214): BB934_RS12635 (WP_099509943.1, 227 aa)
- TsaC, tRNA A37 threonylcarbamoyladenosine synthetase subunit TsaC/SUA5/YrdC (COG0009; EC 2.7.7.87): BB934_RS05780 (WP_099508779.1, 323 aa)
- TsaD, tRNA A37 threonylcarbamoyltransferase TsaD (COG0533; EC 2.3.1.234): BB934_RS13730 (WP_099510134.1, 351 aa)
- TsaE, tRNA A37 threonylcarbamoyladenosine biosynthesis protein TsaE (COG0802): BB934_RS11430 (WP_173909445.1, 528 aa)
- TrmB, tRNA G46 N7-methylase TrmB (COG0220; EC 2.1.1.33): BB934_RS12710 (WP_099509955.1, 227 aa)
- TrmD, tRNA G37 N-methylase TrmD (COG0336; EC 2.1.1.228): BB934_RS13245 (WP_237050326.1, 213 aa)
- MnmA, tRNA U34 2-thiouridine synthase MnmA/TrmU, contains the PP-loop ATPase domain (COG0482; EC 2.8.1.13): BB934_RS18020 (WP_099510865.1, 384 aa)
- MnmE, tRNA U34 5-carboxymethylaminomethyl modifying GTPase MnmE/TrmE (COG0486): BB934_RS12945 (WP_099509996.1, 436 aa)
- MnmG, tRNA U34 5-carboxymethylaminomethyl modifying enzyme MnmG/GidA (COG0445): BB934_RS12950 (WP_099509997.1, 627 aa)
- PcnB, tRNA nucleotidyltransferase/poly(A) polymerase (COG0617; EC 2.7.7.72): BB934_RS18285 (WP_099510910.1, 414 aa)
- QueA, S-adenosylmethionine:tRNA-ribosyltransferase-isomerase (queuine synthetase) (COG0809; EC 2.4.99.17): BB934_RS21995 (WP_099511525.1, 358 aa)
- QueC, 7-cyano-7-deazaguanine synthase (queuosine biosynthesis) (COG0603; EC 6.3.4.20): BB934_RS45230 (WP_099516022.1, 238 aa)
- QueD, 6-pyruvoyl-tetrahydropterin synthase (COG0720; EC 4.1.2.50): BB934_RS11745 (WP_099509797.1, 129 aa), BB934_RS50025 (WP_237050896.1, 217 aa)
- QueFC, NADPH-dependent 7-cyano-7-deazaguanine reductase QueF, C-terminal domain (COG0780; EC 1.7.1.13): BB934_RS27625 (WP_099512539.1, 149 aa)
- QueG, Epoxyqueuosine reductase QueG (queuosine biosynthesis) (COG1600; EC 1.17.99.6): BB934_RS17360 (WP_237049999.1, 413 aa)
- SpoU, tRNA G18 (ribose-2'-O)-methylase SpoU (COG0566; EC 2.1.1.34): BB934_RS21005 (WP_099511369.1, 265 aa), BB934_RS21035 (WP_099511373.1, 273 aa)
- TadA, tRNA(Arg) A34 adenosine deaminase TadA (COG0590; EC 3.5.4.33): BB934_RS04350 (WP_099508529.1, 160 aa), BB934_RS06715 (WP_099508943.1, 142 aa), BB934_RS29875 (WP_099513551.1, 156 aa)
- RluF, tRNA(Tyr)-35 pseudouridylate synthase RluF (COG1187): BB934_RS06720 (WP_157934065.1, 688 aa), BB934_RS11045 (WP_099509676.1, 249 aa)
- Tgt, Queuine/archaeosine tRNA-ribosyltransferase (COG0343; EC 2.4.2.29): BB934_RS22000 (WP_099511526.1, 393 aa)
- TilS, tRNA(Ile)-lysidine synthase TilS/MesJ or tRNA-C32 2-thiocytidine synthase TtcA (COG0037; EC 6.3.4.19;EC 2.8.1.-): BB934_RS08525 (WP_099509246.1, 341 aa)
- Trm4, tRNA-C34 or C48 C5-methylase Trm4/Trm9 (COG0144; EC:2.1.1.229;EC 2.1.1.-): BB934_RS13650 (WP_099512837.1, 420 aa), BB934_RS26985 (WP_099512428.1, 432 aa)
- Trm7, tRNA-C32/G34 (ribose-2'-O)-methylase Trm7 (COG0293; EC 2.1.1.205): BB934_RS26955 (WP_099512422.1, 232 aa)
- TrmA, tRNA/tmRNA/rRNA uracil-C5-methylase, TrmA/RlmC/RlmD family (COG2265; EC 2.1.1.35;EC 2.1.1.189;EC 2.1.1.190): BB934_RS05755 (WP_099508774.1, 416 aa)
- TrmFO, Folate-dependent tRNA-U54 methylase TrmFO/GidA (COG1206; EC 2.1.1.74): BB934_RS23785 (WP_099511903.1, 472 aa)
- TrmJ, tRNA-C32,U32 (ribose-2'-O)-methylase TrmJ or a related methyltransferase (COG0565; EC 2.1.1.200): BB934_RS20595 (WP_099511298.1, 244 aa)
- Dcm, tRNA-C38 C5-methylase DNMT2/TRDMT1 (COG0270; EC 2.1.1.204): BB934_RS00140 (WP_099507767.1, 499 aa)
- CmoB, tRNA-U34 carboxymethyltransferase CmoB (COG0500; EC 2.5.1.-): BB934_RS18565 (WP_099510959.1, 525 aa)
- CmoM, tRNA-U34 5-carboxymethoxyuridine methylase CmoM (COG2227; EC:2.1.1.-): BB934_RS05335 (WP_157934046.1, 274 aa), BB934_RS08390 (WP_099509221.1, 414 aa), BB934_RS14875 (WP_099510322.1, 242 aa)
- TapT, tRNA-U47 aminocarboxypropyltransferase TapT (COG1187; EC:2.5.1.25): BB934_RS06720 (WP_157934065.1, 688 aa), BB934_RS11045 (WP_099509676.1, 249 aa)
- TrmL, tRNA(Leu) C34 or U34 (ribose-2'-O)-methylase TrmL, contains SPOUT domain (COG0219; EC 2.1.1.207): BB934_RS18295 (WP_099513003.1, 163 aa)
- TrmN6, tRNA1(Val) A37 N6-methylase TrmN6 (COG4123; EC 2.1.1.223): BB934_RS05885 (WP_099508797.1, 246 aa)
- TrmR, tRNA 5-hydroxyU34 O-methylase TrmR/YrrM (COG4122; EC 2.1.1.-): BB934_RS12510 (WP_099509923.1, 261 aa), BB934_RS18005 (WP_099510862.1, 275 aa), BB934_RS21925 (WP_099511513.1, 218 aa)
- TruA, tRNA-U38,U39,U40 pseudouridine synthase TruA (COG0101; EC 5.4.99.12): BB934_RS17775 (WP_099510826.1, 247 aa)
- TruB, tRNA-U55 pseudouridine synthase TruB (COG0130; EC 5.4.99.25): BB934_RS12740 (WP_099509960.1, 306 aa)
Not found in this genome: MiaE (COG4445), TcdA (COG1179), Bud32 (COG3642), Pcc1 (COG2892), Trm11 (COG1041), MnmC (COG4121), QueE (COG0602), CCA1 (COG1746), Cgi121 (COG1617), Gcd14 (COG2519), Pus10 (COG1258), SEN2 (COG1676), SelU (COG2603), Tan1 (COG1818), Thg1 (COG4021), TiaS (COG1571), TmcA (COG1444), TmcAL (COG1323), Trl1 (COG5324), Trm5 (COG2520), TrmK (COG2384), TrmO (COG1720), TrmY (COG1901), Trm1 (COG1867), Trm10 (COG2419), Trm14 (COG0116), TruD (COG0585), Tyw1 (COG0731), Tyw3 (COG1590),  (COG2117)

Pathway or system: tRNA modification.
